Thiamine metabolism in unclassified Prevotella (metagenomic species pangenome msp_0997)
Subsystem of Gut microbiome atlas model msp_0997, a genome-scale metabolic model of unclassified Prevotella (metagenomic species pangenome msp_0997). It holds 9 reactions.
The model file names no subsystems; reactions are grouped by the subsystem or pathway that their identifiers have in BiGG, VMH, KEGG or MetaCyc, so a group may be only a fragment of its pathway.

1. ATP:4-amino-5-hydroxymethyl-2-methylpyrimidine 5-phosphotransferase (rxn02484), EC 2.7.1.49
   ATP + Toxopyrimidine -> ADP + 4-Amino-5-phosphomethyl-2-methylpyrimidine  (cytosol)

2. ATP:4-amino-2-methyl-5-phosphomethylpyrimidine phosphotransferase (rxn03108), EC 2.7.4.7
   ATP + 4-Amino-5-phosphomethyl-2-methylpyrimidine <-> ADP + 4-Amino-2-methyl-5-diphosphomethylpyrimidine  (cytosol)

3. 2-Methyl-4-amino-5-hydroxymethylpyrimidine-diphosphate:4-methyl-5- (rxn02305), EC 2.5.1.3
   H+ + 4-Methyl-5--2-phosphoethyl-thiazole + 4-Amino-2-methyl-5-diphosphomethylpyrimidine <-> PPi + Thiamine phosphate  (cytosol)

4. ATP:thiamin-phosphate phosphotransferase (rxn00438), EC 2.7.4.16
   ATP + Thiamine phosphate <-> ADP + TPP  (cytosol)

5. Thiamin diphosphate phosphohydrolase (rxn00436), EC 3.6.1.15
   H2O + TPP -> Phosphate + H+ + Thiamine phosphate  (cytosol)

6. thiamin phosphatase, extracellular (rxn01539), EC 3.1.3.-, 3.1.3.2
   H2O + Thiamine phosphate -> Phosphate + H+ + Thiamin  (cytosol)

7. ATP:thiamin pyrophosphotransferase (rxn00440), EC 2.7.6.2
   ATP + Thiamin -> AMP + TPP  (cytosol)

8. ATP:thiamin pyrophosphotransferase (rxn00437), EC 2.7.4.15, 2.7.6.2
   ATP + TPP <-> ADP + Thiamin triphosphate  (cytosol)

9. 1-Deoxy-D-xylulose-5-phosphate pyruvate-lyase (carboxylating) (rxn03909), EC 2.2.1.7
   Pyruvate + H+ + Glyceraldehyde3-phosphate -> CO2 + 1-deoxy-D-xylulose5-phosphate  (cytosol)